TRNA-queuosine biosynthesis in Pseudoalteromonas caenipelagi

Class: tRNA modification. Proteins placed by automatic annotation (unreviewed entries).

Member: preQ1 synthase (EC 1.7.1.13). Genes: queF (HG263_08935, A0A849VG20)
  7-aminomethyl-7-carbaguanine + 2 NADP(+) = 7-cyano-7-carbaguanine + 2 NADPH + 3 H(+) [RHEA:13409]
Member: tRNA-guanosine(34) preQ1 transglycosylase (EC 2.4.2.29). Genes: tgt (HG263_19745, A0A849VLX2)
  7-aminomethyl-7-carbaguanine + guanosine(34) in tRNA = 7-aminomethyl-7-carbaguanosine(34) in tRNA + guanine [RHEA:24104]
Member: S-adenosylmethionine:tRNA ribosyltransferase-isomerase (EC 2.4.99.17). Genes: queA (HG263_19740, A0A849VJW0)
  7-aminomethyl-7-carbaguanosine(34) in tRNA + S-adenosyl-L-methionine = epoxyqueuosine(34) in tRNA + adenine + L-methionine + 2 H(+) [RHEA:32155]
Member: epoxyqueuosine reductase (EC 1.17.99.6). Genes: queG (HG263_15960, A0A849VH43)
  epoxyqueuosine(34) in tRNA + AH2 = queuosine(34) in tRNA + A + H2O [RHEA:32159]
